Gut microbiome atlas model msp_0363: Fatty Acid Degradation
Organism: Bacteroides cutis (metagenomic species pangenome msp_0363)
10 reactions.
The model file names no subsystems; reactions are grouped by the subsystem or pathway that their identifiers have in BiGG, VMH, KEGG or MetaCyc, so a group may be only a fragment of its pathway.

- FADH2 + (2E)-Hexadecenoyl-CoA -> FAD + Palmitoyl-CoA in the cytosol. Palmitoyl-CoA:oxygen 2-oxidoreductase (EC 1.3.3.6, 1.3.99.3, 1.3.99.13, 1.3.99.-), no gene assigned.
- (S)-3-Hydroxybutyryl-CoA <-> H2O + Crotonyl-CoA in the cytosol. (S)-3-Hydroxybutanoyl-CoA hydro-lyase (EC 4.2.1.17), no gene assigned.
- Crotonyl-CoA + FADH2 -> FAD + Butyryl-CoA in the cytosol. Butanoyl-CoA:oxygen 2-oxidoreductase (EC 1.3.3.6, 1.3.99.2, 1.3.99.3, 1.3.99.-), no gene assigned.
- FADH2 + (2E)-Octenoyl-CoA -> FAD + Octanoyl-CoA in the cytosol. Octanoyl-CoA:oxygen 2-oxidoreductase (EC 1.3.3.6, 1.3.99.3, 1.3.99.13, 1.3.99.-), no gene assigned.
- FADH2 + (2E)-Dodecenoyl-CoA -> FAD + Lauroyl-CoA in the cytosol. Lauroyl-CoA:(acceptor) 2,3-oxidoreductase (EC 1.3.3.6, 1.3.99.3, 1.3.99.13, 1.3.99.-), no gene assigned.
- FADH2 + (2E)-Tetradecenoyl-CoA -> FAD + Myristoyl-CoA in the cytosol. Tetradecanoyl-CoA:(acceptor) 2,3-oxidoreductase (EC 1.3.3.6, 1.3.99.3, 1.3.99.13, 1.3.99.-), no gene assigned.
- FADH2 + (2E)-Hexenoyl-CoA -> FAD + Hexanoyl-CoA in the cytosol. Hexanoyl-CoA:(acceptor) 2,3-oxidoreductase (EC 1.3.3.6, 1.3.99.2, 1.3.99.3, 1.3.99.13, 1.3.99.-), no gene assigned.
- FADH2 + (2E)-Decenoyl-CoA -> FAD + Decanoyl-CoA in the cytosol. Decanoyl-CoA:(acceptor) 2,3-oxidoreductase (EC 1.3.3.6, 1.3.99.3, 1.3.99.13, 1.3.99.-), no gene assigned.
- NADH + H+ + RCHO -> NAD + 1-Alcohol in the cytosol. primary_alcohol:NAD+ oxidoreductase (EC 1.1.1.1, 1.1.1.71), no gene assigned.
- NAD + Reduced rubredoxin <-> NADH + H+ + Oxidized rubredoxin in the cytosol. Rubredoxin:NAD+ oxidoreductase (EC 1.18.1.1, 1.18.1.4), no gene assigned.